# Nucleotide metabolism > pyrimidines > catabolism

Organism: Sequoiadendron giganteum
Source: MapMan bin assignment (PLAZA 5.0)

Nucleotide metabolism > pyrimidines > catabolism > 5'-nucleotidase (1):
SEGI_36612

Nucleotide metabolism > pyrimidines > catabolism > cytidine deaminase (1):
SEGI_35809

Nucleotide metabolism > pyrimidines > catabolism > dihydropyrimidine dehydrogenase (PYD1) (1):
SEGI_10571

Nucleotide metabolism > pyrimidines > catabolism > dihydopyrimidine aminohydrolase (PYD2) (1):
SEGI_39462

Nucleotide metabolism > pyrimidines > catabolism > beta-ureidopropionase (PYD3) (1):
SEGI_34858

Nucleotide metabolism > pyrimidines > catabolism > alanine aminotransferase (PYD4) (1):
SEGI_06836

Nucleotide metabolism > pyrimidines > catabolism > pseudouridine catabolic pathway (2):
SEGI_31956, SEGI_37101

Identifier: 6.2.4
Parent bin: Nucleotide metabolism > pyrimidines
Child terms with annotated genes: Nucleotide metabolism > pyrimidines > catabolism > 5'-nucleotidase (1); Nucleotide metabolism > pyrimidines > catabolism > cytidine deaminase (1); Nucleotide metabolism > pyrimidines > catabolism > dihydropyrimidine dehydrogenase (PYD1) (1); Nucleotide metabolism > pyrimidines > catabolism > dihydopyrimidine aminohydrolase (PYD2) (1); Nucleotide metabolism > pyrimidines > catabolism > beta-ureidopropionase (PYD3) (1); Nucleotide metabolism > pyrimidines > catabolism > alanine aminotransferase (PYD4) (1); Nucleotide metabolism > pyrimidines > catabolism > pseudouridine catabolic pathway (2)
